Organism: Eggerthella guodeyinii. Proteins placed by automatic annotation (unreviewed entries).

Sub-pathway: D-alanine from L-alanine
Step 1 of 1: alanine racemase (EC 5.1.1.1). Genes: alr (GJG86_05490, A0A6N7RLZ1)
  L-alanine = D-alanine [RHEA:20249]

Pathway: D-alanine biosynthesis (amino-acid biosynthesis) in Eggerthella guodeyinii.
